Urate degradation in Aurantimonas manganoxydans SI85-9A1

Class: Purine metabolism. Proteins placed by automatic annotation (unreviewed entries).

Other members. Genes: SI859A1_03019 (Q1YG09)
